Organism: Phreatobacter aquaticus. Proteins placed by automatic annotation (unreviewed entries).

Sub-pathway: adenosylcobalamin from cob(II)yrinate a,c-diamide
Step 2 of 7: corrinoid adenosyltransferase (EC 2.5.1.17). Genes: E8L99_18605 (A0A4D7QQV2)
  2 cob(II)alamin + reduced [electron-transfer flavoprotein] + 2 ATP = 2 adenosylcob(III)alamin + 2 triphosphate + oxidized [electron-transfer flavoprotein] + 3 H(+) [RHEA:28671]
  2 cob(II)yrinate a,c diamide + reduced [electron-transfer flavoprotein] + 2 ATP = 2 adenosylcob(III)yrinate a,c-diamide + 2 triphosphate + oxidized [electron-transfer flavoprotein] + 3 H(+) [RHEA:11528]
Step 7 of 7: adenosylcobinamide-GDP ribazoletransferase (EC 2.7.8.26). Genes: cobS (E8L99_13405, A0A4D7QI98)
  alpha-ribazole 5'-phosphate + adenosylcob(III)inamide-GDP = adenosylcob(III)alamin 5'-phosphate + GMP + H(+) [RHEA:23560]
  alpha-ribazole + adenosylcob(III)inamide-GDP = adenosylcob(III)alamin + GMP + H(+) [RHEA:16049]

Pathway: adenosylcobalamin biosynthesis (cofactor biosynthesis) in Phreatobacter aquaticus.
